One subsystem of EMBL GEMs Streptomyces megasporus NRRL B 16372, a genome-scale metabolic model of Streptomyces megasporus NRRL B 16372: 6 reactions and 5 genes.
The model file names no subsystems; reactions are grouped by the subsystem or pathway that their identifiers have in BiGG, VMH, KEGG or MetaCyc, so a group may be only a fragment of its pathway.

1. Fatty acid  CoA ligase  hexadecanoate, EC 6.2.1.3
   ATP + CoA + Hexadecanoate (n-C16:0) => AMP + Palmitoyl-CoA (n-C16:0CoA) + Diphosphate  (cytosol)
   Genes: WP_031506542.1 or WP_031507437.1 or WP_031510079.1 or WP_031510373.1 or WP_051717063.1

2. Fatty acid  CoA ligase  hexadecenoate
   ATP + CoA + Hexadecenoate (n-C16:1) => AMP + Hexadecenoyl-CoA (n-C16:1CoA) + Diphosphate  (cytosol)
   Genes: WP_031510079.1 or WP_031510373.1 or WP_051717063.1

3. Fatty acid  CoA ligase  octadecanoate, EC 6.2.1.3
   ATP + CoA + Octadecanoate (n-C18:0) => AMP + Diphosphate + Stearoyl-CoA (n-C18:0CoA)  (cytosol)
   Genes: WP_051717063.1

4. Fatty acid  CoA ligase  octadecenoate
   ATP + CoA + Octadecenoate (n-C18:1) => AMP + Octadecenoyl-CoA (n-C18:1CoA) + Diphosphate  (cytosol)
   Genes: WP_031510079.1 or WP_031510373.1 or WP_051717063.1

5. Fatty-acid--CoA ligase
   ATP + CoA + Arachidic acid => AMP + Diphosphate + Arachidyl coenzyme A  (cytosol)
   Genes: WP_051717063.1

6. Fatty-acid--CoA ligase (octanoate), EC 6.2.1.3
   ATP + CoA + Octanoate (n-C8:0) => AMP + Octanoyl-CoA (n-C8:0CoA) + Diphosphate  (cytosol)
   Genes: WP_051717063.1

Subsystem: Fatty acid activation